EMBL GEMs Novispirillum itersonii subsp itersonii ATCC 12639: Fatty acid activation
Organism: Novispirillum itersonii subsp itersonii ATCC 12639
3 reactions and 3 genes.
The model file names no subsystems; reactions are grouped by the subsystem or pathway that their identifiers have in BiGG, VMH, KEGG or MetaCyc, so a group may be only a fragment of its pathway.

1. Fatty acid  CoA ligase  hexadecanoate, EC 6.2.1.3
   ATP + CoA + Hexadecanoate (n-C16:0) -> AMP + Palmitoyl-CoA (n-C16:0CoA) + Diphosphate  (cytosol)
   Genes: WP_019645321.1 or WP_019647147.1 or WP_043741199.1

2. Fatty acid  CoA ligase  hexadecenoate
   ATP + CoA + Hexadecenoate (n-C16:1) -> AMP + Hexadecenoyl-CoA (n-C16:1CoA) + Diphosphate  (cytosol)
   Genes: WP_019645321.1 or WP_019647147.1

3. Fatty acid  CoA ligase  octadecenoate
   ATP + CoA + Octadecenoate (n-C18:1) -> AMP + Octadecenoyl-CoA (n-C18:1CoA) + Diphosphate  (cytosol)
   Genes: WP_019645321.1 or WP_019647147.1

Genes: WP_019645321.1, WP_019647147.1, WP_043741199.1